MAPK signaling pathway - fly - Pseudomyrmex gracilis (graceful twig ant)
KEGG pathway pgc04013
Organism: Pseudomyrmex gracilis (graceful twig ant) (Eukaryotes > Animals > Insects > Hymenoptera)
Genes are placed on KEGG's reference pathway by orthology. The organism may not use every step.
Class: Environmental Information Processing > Signal transduction

Interactions and regulation (reference wiring, genes placed by orthology):
* vn activates Egfr.
* Egfr activates Shc and dos.
* Shc activates Sos.
* Sos activates Ras85D.
* Ras85D activates Raf.
* Raf binds 14-3-3zeta.
* Raf phosphorylates Dsor1.
* Dsor1 phosphorylates rl.
* rl inhibits cic, 109858709 [GRO] and aop by phosphorylation.
* rl phosphorylates pnt.
* pnt induces expression of 109864009 [PROX1].
* 109858709 [GRO] represses expression of tll and 109855159 [HKB].
* cic represses expression of tll and 109855159 [HKB].
* aop represses expression of 109864009 [PROX1] and 109854927 [LZ].
* 109854927 [LZ] induces expression of 109864009 [PROX1].
* 109856673 [KEK1] inhibits Egfr.
* 109859962 [TOR] activates Shc, dos and 109861190 [PTPN11].
* 109861190 [PTPN11] activates drk and dos.
* drk activates dos and Sos.
* vap inhibits Ras85D.
* boss inhibits sev.
* sev activates drk, dos and 109861190 [PTPN11].
* sty inhibits drk.
* sty activates RasGAP1.
* RasGAP1 inhibits Ras85D.
* mts dephosphorylates ksr and Raf.
* ksr binds 14-3-3zeta.
* msk activates rl.
* emb inhibits aop.
* sina binds 109854527 [TBL1].
* sina activates eff.
* eff inhibits ttk by ubiquitination.
* ttk represses expression of 109854927 [LZ].
* Src42A phosphorylates Dok.
* Src64B phosphorylates Dok.
* 109855703 [RREB1] inhibits the complex of Jra + kay.
* The complex of Jra + kay induces expression of 109861453 [BMP4], 109858460 [PFN] and 109858532 [DUSP10].
* 109858532 [DUSP10] inhibits bsk by dephosphorylation.
* bsk phosphorylates Jra.
* bsk inhibits aop by phosphorylation.
* aop represses expression of 109861453 [BMP4], 109858460 [PFN] and 109858532 [DUSP10].
* Jra binds kay.
* 109851820 [RAW] inhibits the complex of Jra + kay.
* egr activates wgn.
* wgn activates Traf6.
* Traf6 binds 109853437 [MAP3K7].
* 109853437 [MAP3K7] phosphorylates 109857214 [MAP2K7] and 109859606 [MAP2K4].
* 109859606 [MAP2K4] phosphorylates bsk.
* 109857214 [MAP2K7] phosphorylates bsk.
* Mtl/Rac1/109854792 [RAC1] activates msn and 109854317 [MAP3K9].
* msn phosphorylates 109854317 [MAP3K9] and 109853437 [MAP3K7].
* msn binds Traf6.
* 109854317 [MAP3K9] phosphorylates 109857214 [MAP2K7].
* 109859621 [PPM1B] inhibits 109854317 [MAP3K9] and 109853437 [MAP3K7] by dephosphorylation.
* Cka binds bsk, 109857214 [MAP2K7], Jra and kay.
* CYLD activates Traf6.
* Tab2 binds Traf6 and 109853437 [MAP3K7].
* Mekk1 phosphorylates lic.
* lic phosphorylates 109859454 [P38].
* 109859454 [P38] phosphorylates Atf-2 and Mef2.
* 109859454 [P38] indirectly induces expression of bi.
* Atf-2 induces expression of Duox/109861167 [DUOX].
* Mef2 induces expression of Sod2.
* Ask1 phosphorylates lic.
* 109853437 [MAP3K7] phosphorylates lic.
* 109854317 [MAP3K9] phosphorylates lic.
* 109861453 [BMP4] activates tkv.
* tkv acts indirectly on 109859454 [P38].

Genes:
* aos (109859350): protein giant-lens (argos) [K02104]
* pnt (109853395): C-ets-1 [K02678]
* Sos (109858468): son of sevenless [K03099]
* Traf6 (109851970): TNF receptor-associated factor 6 [K03175; EC 2.3.2.27]
* aop (109855603): ETS translocation variant 6/7 [K03211]
* vap (109860610): Ras GTPase-activating protein 1 [K04352]
* Egfr (109852274): epidermal growth factor receptor isoform X1 [K04361; EC 2.7.10.1]
* drk (109851629): growth factor receptor-bound protein 2 [K04364]
* Raf (109860595): raf homolog serine/threonine-protein kinase phl [K04365; EC 2.7.11.1]
* Dsor1 (109856723): dual specificity mitogen-activated protein kinase kinase 1 [K04368; EC 2.7.12.2]
* rl (109859229): mitogen-activated protein kinase 1 [K04371; EC 2.7.11.24]
* mts (109863721): serine/threonine-protein phosphatase 2A catalytic subunit alpha isoform [K04382; EC 3.1.3.16]
* 109854792: ras-like GTP-binding protein RhoL isoform X1 [K04392]
* Mtl (109860501): ras-related C3 botulinum toxin substrate 1 [K04392]
* Rac1 (109860537): ras-related protein Rac1 [K04392]
* Tab2 (109853511): TAK1-binding protein 2 [K04404]
* 109854317: mitogen-activated protein kinase kinase kinase 11-like [K04417; EC 2.7.11.25]
* Ask1 (109857237): mitogen-activated protein kinase kinase kinase 15 isoform X1 [K04426; EC 2.7.11.25]
* 109853437: mitogen-activated protein kinase kinase kinase 7-like [K04427; EC 2.7.11.25]
* Mekk1 (109853389): mitogen-activated protein kinase kinase kinase 4 isoform X1 [K04428; EC 2.7.11.25]
* 109859606: dual specificity mitogen-activated protein kinase kinase 4-like [K04430; EC 2.7.12.2]
* 109857214: dual specificity mitogen-activated protein kinase kinase hemipterous-like [K04431; EC 2.7.12.2]
* lic (109853168): dual specificity mitogen-activated protein kinase kinase 6 isoform X1 [K04432; EC 2.7.12.2]
* bsk (109856677): stress-activated protein kinase JNK [K04440; EC 2.7.11.24]
* 109859454: mitogen-activated protein kinase 14B-like isoform X1 [K04441; EC 2.7.11.24]
* Jra (109856529): transcription factor AP-1 [K04448]
* Atf-2 (109858507): cyclic AMP-dependent transcription factor ATF-2 [K04450]
* 109859621: protein phosphatase 1B-like isoform X1 [K04461; EC 3.1.3.16]
* 109858709: protein groucho-like isoform X1 [K04497]
* sina (109858782): E3 ubiquitin-protein ligase SIAH1 [K04506; EC 2.3.2.27]
* 109854527: transducin (beta)-like 1 [K04508]
* Sod2 (109854799): superoxide dismutase [Mn], mitochondrial [K04564; EC 1.15.1.1]
* boss (109860235): bride of sevenless protein [K04623]
* 109861453: bone morphogenetic protein 4 [K04662]
* sev (109854773): proto-oncogene tyrosine-protein kinase ROS isoform X1 [K05088; EC 2.7.10.1]
* Src64B (109856027): tyrosine-protein kinase Src64B isoform X1 [K05704; EC 2.7.10.2]
* 109858460: profilin [K05759]
* Shc (109856287): SHC-transforming protein 1 [K06279]
* eff (109856342): ubiquitin-conjugating enzyme E2-17 kDa [K06689; EC 2.3.2.23]
* 109861190: tyrosine-protein phosphatase corkscrew-like isoform X1 [K07293; EC 3.1.3.48]
* Ras85D (109860608): GTPase KRas [K07827]
* tll (109856356): nuclear receptor subfamily 2 group E member 1 [K08545]
* CYLD (109854338): ubiquitin carboxyl-terminal hydrolase CYLD isoform X1 [K08601; EC 3.4.19.12]
* msn (109854626): serine/threonine-protein kinase mig-15 isoform X1 [K08840; EC 2.7.11.1]
* Src42A (109856250): tyrosine-protein kinase Src42A isoform X1 [K08892; EC 2.7.10.2]
* kay (109856574): fos-like antigen, invertebrate [K09031]
* ttk (109852675): tramtrack [K09237]
* Mef2 (109856585): MADS-box transcription enhancer factor 2A [K09260]
* bi (109856406): T-box protein 2 [K10176]
* tsl (109863976): torso-like protein [K12377]
* 109859962: tyrosine-protein kinase receptor torso-like isoform X1 [K12378; EC 2.7.10.1]
* 109855159: huckebein [K12379]
* RasGAP1 (109858204): Ras GTPase-activating protein 3 [K12380]
* Duox (109853998): dual oxidase [K13411; EC 1.6.3.1, 1.11.1.-]
* 109861167: dual oxidase-like [K13411; EC 1.6.3.1, 1.11.1.-]
* tkv (109853566): bone morphogenetic protein receptor type-1B isoform X1 [K13578; EC 2.7.11.30]
* emb (109853218): exportin-1 [K14290]
* 14-3-3zeta (109859501): 14-3-3 protein zeta isoform X1 [K16197]
* egr (109852838): eiger [K16678]
* wgn (109854802): wengen [K16679]
* vn (109853047): protein vein [K16690]
* sty (109863733): protein sprouty homolog 2 [K17383]
* Cka (109855343): striatin-3 isoform X1 [K17608]
* ksr (109852350): kinase suppressor of Ras 2 [K18529; EC 2.7.11.1]
* 109855703: ras-responsive element-binding protein 1 [K20210]
* 109864009: prospero homeobox 1 [K20211]
* 109854927: RUNX transcription factor Lozenge [K20214]
* 109858532: dual specificity protein phosphatase 10-like isoform X1 [K20216; EC 3.1.3.16, 3.1.3.48]
* msk (109855939): importin-7 [K20223]
* cic (109854364): capicua transcriptional repressor [K20225]
* 109852574: female sterile (1) M3, polehole [K20227]
* fs(1)N (109860292): female sterile (1) Nasrat [K20228]
* 109856673: kekkon-1 [K20230]
* dos (109859440): protein daughter of sevenless [K20231]
* Dok (109861503): docking protein 2 [K20234]
* 109851820: raw [K20235]
* ave (109863302): sterile alpha motif domain-containing protein 10/12 [K28209]
